EMBL GEMs Streptobacillus notomytis KWG2: Reactions with no subsystem
Organism: Streptobacillus notomytis KWG2
7 reactions and 4 genes.

1. KDOCT, EC 2.7.7.38
   CTP + 3-Deoxy-D-manno-2-octulosonate → CMP-3-deoxy-D-manno-octulosonate + Diphosphate  (cytosol)

2. Phosphoglycerate mutase (PGM_1), EC 5.4.2.12
   3-Phospho-D-glycerate ⇌ D-Glycerate 2-phosphate  (cytosol)
   Genes: WP_073507543.1

3. Biomass reaction (Growth)
   0.000215957 10-Formyltetrahydrofolate + 0.497466 L-Alanine + 0.000215957 S-Adenosyl-L-methionine + 0.286451 L-Arginine + 0.233442 L-Asparagine + 0.233442 L-Aspartate + 52.4155 ATP + 0.00504062 Calcium + 0.00504062 Chloride + 0.000557809 CoA + 9.68419e-05 Co2+ + 0.129292 CTP + 0.000686609 Cu2+ + 0.0886878 L-Cysteine + 0.0253397 DATP + 0.0261638 DCTP + 0.0261638 DGTP + 0.0253397 DTTP + 0.000215957 FAD + 0.00650293 Fe2+ + 0.00756142 Fe3+ + 0.254849 L-Glutamine + 0.254849 L-Glutamate + 0.59329 Glycine + 0.208303 GTP + 47.0666 H2O + 0.0917461 L-Histidine + 0.281354 L-Isoleucine + 0.189029 Potassium + 0.436303 L-Leucine + 0.332324 L-Lysine + 0.148832 L-Methionine + 0.00840103 Magnesium + 0.000215957 5,10-Methylenetetrahydrofolate + 0.000669178 Mn2+ + 9.68419e-05 Menaquinol 8 + 0.00177318 NAD+ + 0.000432883 NADP+ + 0.179414 L-Phenylalanine + 0.214074 L-Proline + 0.000215957 Pyridoxal 5'-phosphate + 0.000215957 Riboflavin + 0.208977 L-Serine + 0.004201 Sulfate + 0.000215957 5,6,7,8-Tetrahydrofolate + 0.000215957 Thiamine diphosphate + 0.245675 L-Threonine + 0.0550478 L-Tryptophan + 0.133541 L-Tyrosine + 0.0968419 Undecaprenyl-diphospho-N-acetylmuramoyl-(N-acetylglucosamine)-L-ala-D-glu-meso-2,6-diaminopimeloyl-D-ala-D-ala + 0.139553 UTP + 0.409798 L-Valine + 0.000330231 Zinc → 52.2462 ADP + 52.2462 H+ + 52.242 Phosphate + 0.749462 Diphosphate  (cytosol)

4. Hydroxymethylglutaryl CoA reductase (ir) (HMGCOARi), EC 1.1.1.34
   2 H+ + 2 NADPH + Hydroxymethylglutaryl CoA → CoA + 2 NADP+ + R Mevalonate  (cytosol)
   Genes: WP_073507752.1

5. Hydroxymethylglutaryl CoA synthase (ir) (HMGCOASi), EC 2.3.3.10
   Acetoacetyl-CoA + Acetyl-CoA + H2O → CoA + H+ + Hydroxymethylglutaryl CoA  (cytosol)
   Genes: WP_073507753.1

6. Pyruvate synthase (POR_2)
   CoA + Pyruvate + Ferredoxin (oxidized form 4:2) ⇌ Acetyl-CoA + CO2 + H+ + Ferredoxin (reduced form 4:2)  (cytosol)
   Genes: WP_073507911.1

7. Sulfite reductase (ferredoxin dependent) (SULR3_1)
   8 H+ + Sulfite + 3 Ferredoxin (reduced form 4:2) → 3 H2O + Hydrogen sulfide + 3 Ferredoxin (oxidized form 4:2)  (cytosol)